Organism: Ananas comosus
Source: MapMan bin assignment (PLAZA 5.0)

Subcluster B (4):
- LOC109719220 (CTD small phosphatase-like protein 2-B)
- Aco006216
- LOC109720449 (CTD small phosphatase-like protein 2)
- Aco025501

Subcluster D (1):
LOC109716694

Subcluster E (1):
Aco007043

Subcluster G (1):
- Aco017679

Subcluster H/CPL1-2 (2):
Aco000476, Aco016344

Subcluster H/CPL3-4 (1):
- Aco017813

Subcluster I (1):
LOC109709159

Subcluster J (1):
- Aco011257

MapMan bin: Protein modification > phosphorylation > protein aspartate phosphatase superfamily > FCP phosphatase families
Identifier: 18.4.26.1
Parent bin: Protein modification > phosphorylation > protein aspartate phosphatase superfamily
Child terms with annotated genes: Protein modification > phosphorylation > protein aspartate phosphatase superfamily > FCP phosphatase families > subcluster B phosphatase (4); Protein modification > phosphorylation > protein aspartate phosphatase superfamily > FCP phosphatase families > subcluster D phosphatase (1); Protein modification > phosphorylation > protein aspartate phosphatase superfamily > FCP phosphatase families > subcluster E phosphatase (1); Protein modification > phosphorylation > protein aspartate phosphatase superfamily > FCP phosphatase families > subcluster G phosphatase (1); Protein modification > phosphorylation > protein aspartate phosphatase superfamily > FCP phosphatase families > subcluster H/CPL1-2 phosphatase (2); Protein modification > phosphorylation > protein aspartate phosphatase superfamily > FCP phosphatase families > subcluster H/CPL3-4 phosphatase (1); Protein modification > phosphorylation > protein aspartate phosphatase superfamily > FCP phosphatase families > subcluster I phosphatase (1); Protein modification > phosphorylation > protein aspartate phosphatase superfamily > FCP phosphatase families > subcluster J phosphatase (1)
